Proteasomal Pup-dependent pathway in Actinomadura madurae

Class: Protein degradation. Proteins placed by automatic annotation (unreviewed entries).

Other members. Genes: pafA (SAMN04489713_109323, A0A1I5K2G9), prcB (SAMN04489713_109325, A0A1I5K2K5), prcA (SAMN04489713_109324, A0A1I5K2L1), pup (SAMN04489713_109328, A0A1I5K301), prcB (SAMN04489713_12045, A0A1I5UR73)
